Protein sumoylation in Phaeoacremonium minimum UCRPA7

Class: Protein modification. Proteins placed by automatic annotation (unreviewed entries).

Other members. Genes: UCRPA7_4052 (R8BMH1), UCRPA7_2704 (R8BR26)
